A KEGG organism pathway
Organism: Staphylococcus haemolyticus JCSC1435 (Prokaryotes > Bacteria > Bacilli > Staphylococcus)
Genes are placed on KEGG's reference pathway by orthology. The organism may not use every step.

Reactions
D-Galactose <=> alpha-D-Galactose (R10619, EC 5.1.3.3). Catalysed by aldose 1-epimerase: unnamed protein product (SH0718).
D-Tagatose 6-phosphate <=> D-Tagatose 1,6-bisphosphate. D-Tagatose 6-phosphate + ATP <=> D-Tagatose 1,6-bisphosphate + ADP (R03236, EC 2.7.1.11, 2.7.1.144). Catalysed by 6-phosphofructokinase 1: pfk (SH1226); tagatose 6-phosphate kinase: lacC (SH0844).
D-Tagatose 1,6-bisphosphate <=> Glycerone phosphate + D-Glyceraldehyde 3-phosphate (R01069, EC 4.1.2.40). Catalysed by tagatose 1,6-diphosphate aldolase: lacD (SH0845).
D-Tagatose 6-phosphate <=> D-Tagatose 1,6-bisphosphate. CTP + D-Tagatose 6-phosphate <=> CDP + D-Tagatose 1,6-bisphosphate (R03237, EC 2.7.1.11). Catalysed by 6-phosphofructokinase 1: pfk.
D-Tagatose 6-phosphate <=> D-Tagatose 1,6-bisphosphate. UTP + D-Tagatose 6-phosphate <=> UDP + D-Tagatose 1,6-bisphosphate (R03238, EC 2.7.1.11). Catalysed by 6-phosphofructokinase 1: pfk.
D-Tagatose 6-phosphate <=> D-Tagatose 1,6-bisphosphate. ITP + D-Tagatose 6-phosphate <=> IDP + D-Tagatose 1,6-bisphosphate (R03239, EC 2.7.1.11). Catalysed by 6-phosphofructokinase 1: pfk.
alpha-D-Glucose <=> alpha-D-Glucose 6-phosphate. ATP + alpha-D-Glucose <=> ADP + alpha-D-Glucose 6-phosphate (R01786, EC 2.7.1.2). Catalysed by glucokinase: glcK (SH1369).
Lactose => Lactose 6'-phosphate. Protein N(pi)-phospho-L-histidine + Lactose <=> Protein histidine + Lactose 6'-phosphate (R04393, EC 2.7.1.207). Catalysed by lactose PTS system EIIA component: lacF (SH0846); lactose PTS system EIICB component: lacE (SH0847).
Lactose 6'-phosphate => D-Galactose 6-phosphate. Lactose 6'-phosphate + H2O <=> beta-D-Glucose + D-Galactose 6-phosphate (R03256, EC 3.2.1.85). Catalysed by 6-phospho-beta-galactosidase: lacG (SH0848).
D-Galactose 6-phosphate <=> D-Tagatose 6-phosphate (R03240, EC 5.3.1.26). Catalysed by galactose-6-phosphate isomerase: lacA (SH0842), lacB (SH0843).
Sucrose => D-Glucose + D-Fructose. Sucrose + H2O <=> D-Fructose + D-Glucose (R00801, EC 3.2.1.10, 3.2.1.20, 3.2.1.26). Catalysed by oligo-1,6-glucosidase: malL (SH0072); alpha-glucosidase: malA (SH1408); beta-fructofuranosidase: scrB (SH0991).
Raffinose => Melibiose. Raffinose + H2O <=> Melibiose + D-Fructose (R02410, EC 3.2.1.26). Catalysed by beta-fructofuranosidase: scrB.
Stachyose => D-Gal alpha 1->6D-Gal alpha 1->6D-Glucose. Stachyose + H2O <=> D-Gal alpha 1->6D-Gal alpha 1->6D-Glucose + D-Fructose (R03635, EC 3.2.1.26). Catalysed by beta-fructofuranosidase: scrB.
D-Glucose 1-phosphate <=> UDP-glucose. UTP + D-Glucose 1-phosphate <=> Diphosphate + UDP-glucose (R00289, EC 2.7.7.9). Catalysed by UTP--glucose-1-phosphate uridylyltransferase: gtaB (SH0579).
D-Glucose 1-phosphate <=> alpha-D-Glucose 6-phosphate (R00959, EC 5.4.2.2). Catalysed by phosphoglucomutase: unnamed protein product (SH0301).

Name of this pathway: Galactose metabolism - Staphylococcus haemolyticus JCSC1435
KEGG pathway sha00052
Class: Metabolism > Carbohydrate metabolism
